Organism: Streptococcus pluranimalium. Proteins placed by automatic annotation (unreviewed entries).

Sub-pathway: (S)-lactate from pyruvate
Step 1 of 1: L-lactate dehydrogenase (EC 1.1.1.27). Genes: ldh (C0J00_05125, A0A2L0D3Z2)
  (S)-lactate + NAD(+) = pyruvate + NADH + H(+) [RHEA:23444]

Pathway: pyruvate fermentation to lactate (fermentation) in Streptococcus pluranimalium.
